# Mybpc1
Organism: Mus musculus (translated from human by orthology)
Identifier: Q6P6L5

Regulation collected from pathway and interaction resources:
Ttn (Titin) acts on Mybpc1 [HPRD, PhosphoPoint; PMID 1429890]
Ar (Androgen receptor) regulates transcription of Mybpc1 [HTRIdb; PMID 20610535]
E2f4 (Transcription factor E2F4) regulates transcription of Mybpc1 [HTRIdb; PMID 17531812]
Binding partners, no direction known: Fhl1 [HINT, HPRD, Lit-BM-17; PMID 16407297, 23414517]